MapMan bin: RNA biosynthesis > DNA-dependent RNA polymerase (Pol) complexes > Pol I catalytic components > subunit 1
Species: Fragaria vesca
Database: MapMan bin assignment (PLAZA 5.0)
Identifier: 15.1.1.1
Parent bin: RNA biosynthesis > DNA-dependent RNA polymerase (Pol) complexes > Pol I catalytic components

Genes assigned to this bin (3):
- FvH4_5g35030
- FvH4_6g23210
- FvH4_5g34330
